Methionine Metabolism in Thiothrix flexilis DSM 14609
Subsystem of EMBL GEMs Thiothrix flexilis DSM 14609, a genome-scale metabolic model of Thiothrix flexilis DSM 14609. It holds 12 reactions and 11 genes.
The model file names no subsystems; reactions are grouped by the subsystem or pathway that their identifiers have in BiGG, VMH, KEGG or MetaCyc, so a group may be only a fragment of its pathway.

- S-Adenosyl-L-homocysteine + H2O <=> Adenosine + L-Homocysteine in the cytosol. Adenosylhomocysteinase (EC 3.3.1.1), encoded by WP_020557949.1.
- 5-Methyltetrahydrofolate + L-Homocysteine => H+ + L-Methionine + 5,6,7,8-Tetrahydrofolate in the cytosol. Methionine synthase (EC 2.1.1.13), encoded by WP_020559533.1.
- ATP + H2O + L-Methionine => S-Adenosyl-L-methionine + Phosphate + Diphosphate in the cytosol. Methionine adenosyltransferase (EC 2.5.1.6), encoded by WP_020557948.1.
- H2O + L-Methionine => 2-Oxobutanoate + Ammonium + Methanethiol in the cytosol. Methionine g lyase (EC 4.4.1.11), encoded by WP_020559665.1.
- Hydrogen peroxide + L-Methionine => H2O + L-Methionine Sulfoxide in the cytosol. Methionine oxidation (spontaneous), spontaneous (no gene).
- L-Methionine Sulfoxide + Reduced thioredoxin => H2O + L-Methionine + Oxidized thioredoxin in the cytosol. L-methionine-S-oxide reductase (EC 1.8.4.14), encoded by (WP_020558118.1 and WP_020558197.1) or (WP_020558197.1 and WP_020558251.1).
- Hydrogen peroxide + L-Methionine => H2O + L-methionine-R-sulfoxide in the cytosol. Methionine oxidation 2 (spontaneous), spontaneous (no gene).
- L-methionine-R-sulfoxide + Reduced thioredoxin => H2O + L-Methionine + Oxidized thioredoxin in the cytosol. L-methionine-R-sulfoxide reductase (EC 1.8.4.14), encoded by WP_020558449.1 or (WP_020558118.1 and WP_020558703.1) or (WP_020558251.1 and WP_020558703.1).
- 5-Methyltetrahydrofolate + L-Homocysteine => L-Methionine + 5,6,7,8-Tetrahydrofolate in the cytosol. METS (EC 2.1.1.13), encoded by WP_020559533.1.
- Acetyl-CoA + L-Homoserine <=> CoA + O Acetyl L homoserine in the cytosol. Homoserine O trans acetylase (EC 2.3.1.31), encoded by WP_020559724.1.
- Hydrogen sulfide + O Acetyl L homoserine => Acetate + H+ + L-Homocysteine in the cytosol. O acetylhomoserine  thiol  lyase (EC 2.5.1.49), encoded by WP_020560389.1.
- L-Homoserine + Succinyl-CoA => CoA + O-Succinyl-L-homoserine in the cytosol. Homoserine O-succinyltransferase (EC 2.3.1.46), encoded by WP_020559724.1.